Isopentenyl diphosphate biosynthesis via mevalonate pathway in Psophia crepitans

Class: Isoprenoid biosynthesis. Proteins placed by automatic annotation (unreviewed entries).

Sub-pathway: isopentenyl diphosphate from (R)-mevalonate
Step 1 of 3: mevalonate kinase (EC 2.7.1.36). Genes: Mvk (PSOCRE_R12089, A0A7K9XPI8)
  (R)-mevalonate + ATP = (R)-5-phosphomevalonate + ADP + H(+) [RHEA:17065]
